Gut microbiome atlas model msp_0253: Peptidoglycan biosynthesis
Organism: unclassified Bilophila (metagenomic species pangenome msp_0253)
8 reactions.
The model file names no subsystems; reactions are grouped by the subsystem or pathway that their identifiers have in BiGG, VMH, KEGG or MetaCyc, so a group may be only a fragment of its pathway.

1. UDP-N-acetylmuramoyl-L-alanyl-D-glutamyl-L-lysine:alanyl-D-alanine, EC 6.3.2.10
   ATP + Ala-Ala + UDP-N-acetylmuramoyl-L-alanyl-D-glutamyl-L-lysine => ADP + Phosphate + H+ + UDP-N-acetylmuramoyl-L-alanyl-D-glutamyl-L-lysyl-D-alanyl-D-alanine  (cytosol)

2. UDP-N-acetylmuramoyl-L-alanyl-D-glutamyl-L-lysine:alanyl-D-alanine, EC 6.3.2.10
   ATP + Ala-Ala + UDP-N-acetylmuramoyl-L-alanyl-gamma-D-glutamyl-L-lysine => ADP + Phosphate + H+ + UDPMurAc(oyl-L-Ala-D-gamma-Glu-L-Lys-D-Ala-D-Ala)  (cytosol)

3. UDPMurAc(oyl-L-Ala-D-gamma-Glu-L-Lys-D-Ala-D-Ala):undecaprenyl-, EC 2.7.8.13
   Undecaprenylphosphate + UDPMurAc(oyl-L-Ala-D-gamma-Glu-L-Lys-D-Ala-D-Ala) <=> UMP + MurAc(oyl-L-Ala-D-gamma-Glu-L-Lys-D-Ala-D-Ala)-diphospho- undecaprenol  (cytosol)

4. UDPMurAc(oyl-L-Ala-D-gamma-Glu-L-Lys-D-Ala-D-Ala):undecaprenyl-, EC 2.7.8.13
   Undecaprenylphosphate + UDP-N-acetylmuramoyl-L-alanyl-D-glutamyl-6-carboxy-L-lysyl-D-alanyl- D-alanine <=> UMP + Undecaprenyl-diphospho-N-acetylmuramoyl-L-alanyl-D-glutamyl-meso-2-6-diaminopimeloyl-D-alanyl-D-alanine  (cytosol)

5. UDP-N-acetylglucosamine-N-acetylmuramyl-(pentapeptide)pyrophosphoryl-undecaprenol N-acetylglucosamine transferase, EC 2.4.1.227
   UDP-N-acetylglucosamine + Undecaprenyl-diphospho-N-acetylmuramoyl-L-alanyl-D-glutamyl-meso-2-6-diaminopimeloyl-D-alanyl-D-alanine <=> UDP + Undecaprenyl-diphospho-N-acetylmuramoyl--N-acetylglucosamine-L-ala-D-glu-meso-2-6-diaminopimeloyl-D-ala-D-ala  (cytosol)

6. UDP-N-acetylglucosamine-N-acetylmuramyl-(pentapeptide)pyrophosphoryl-undecaprenol N-acetylglucosamine transferase, EC 2.4.1.227
   UDP-N-acetylglucosamine + MurAc(oyl-L-Ala-D-gamma-Glu-L-Lys-D-Ala-D-Ala)-diphospho- undecaprenol <=> UDP + Undecaprenyl-diphospho-N-acetylmuramoyl-(N-acetylglucosamine)-L-alanyl-gamma-D-glutamyl-L-lysyl-D-alanyl-D-alanine  (cytosol)

7. Undecaprenyl-diphospho-N-acetylmuramoyl-(N-acetylglucosamine)-, EC 6.3.1.2
   ATP + NH3 + Undecaprenyl-diphospho-N-acetylmuramoyl-(N-acetylglucosamine)-L-alanyl-gamma-D-glutamyl-L-lysyl-D-alanyl-D-alanine => ADP + Phosphate + H+ + Undecaprenyl-diphospho-N-acetylmuramoyl-(N-acetylglucosamine)-L-alanyl-D-isoglutaminyl-L-lysyl-D-alanyl-D-alanine  (cytosol)

8. Undecaprenyl-diphosphate phosphohydrolase, EC 3.6.1.27
   H2O + Bactoprenyl diphosphate => Phosphate + H+ + Undecaprenylphosphate  (cytosol)